Pathway: Basal transcription factors - Oncorhynchus keta (chum salmon)
KEGG pathway oke03022
Organism: Oncorhynchus keta (chum salmon) (Eukaryotes > Animals > Fishes > other Teleostei)
The steps and any description are KEGG's general ones. This genome's genes are matched to them by orthology.
Class: Genetic Information Processing > Transcription

[Genes]
- cdk7 (118393307): cyclin-dependent kinase 7 [K02202; EC 2.7.11.22, 2.7.11.23]
- tbpl2 (118362758): TATA box-binding protein-like 2 [K03120]
- 118368092: TATA box-binding protein-like 2 isoform X2 [K03120]
- tbp (118374345): TATA-box-binding protein [K03120]
- tbpl1 (118380171): TATA box-binding protein-like 1 [K03120]
- 118402855: TATA-box-binding protein [K03120]
- 118380034: transcription initiation factor TFIIA large subunit [K03122]
- gtf2a1 (118398509): transcription initiation factor TFIIA large subunit [K03122]
- gtf2a2 (127925333): transcription initiation factor TFIIA small subunit [K03123]
- gtf2b (118394476): transcription initiation factor TFIIB [K03124]
- 118402377: transcription initiation factor TFIIB [K03124]
- 118390190: transcription initiation factor TFIID subunit 1-like isoform X1 [K03125; EC 2.3.1.48, 2.7.11.1]
- 118391252: transcription initiation factor TFIID subunit 1-like isoform X1 [K03125; EC 2.3.1.48, 2.7.11.1]
- taf12 (118367248): transcription initiation factor TFIID subunit 12 [K03126]
- taf13 (118361042): transcription initiation factor TFIID subunit 13 [K03127]
- 118381480: transcription initiation factor TFIID subunit 13 [K03127]
- taf2 (118381970): transcription initiation factor TFIID subunit 2 [K03128]
- 118361382: transcription initiation factor TFIID subunit 4-like isoform X1 [K03129]
- taf4 (118388393): transcription initiation factor TFIID subunit 4 isoform X1 [K03129]
- 118364874: TAF5-like RNA polymerase II p300/CBP-associated factor-associated factor 65 kDa subunit 5L [K03130]
- 118374405: TAF5-like RNA polymerase II p300/CBP-associated factor-associated factor 65 kDa subunit 5L isoform X1 [K03130]
- 118374555: transcription initiation factor TFIID subunit 5-like [K03130]
- 118396325: transcription initiation factor TFIID subunit 6-like [K03131]
- taf7 (118372142): transcription initiation factor TFIID subunit 7 [K03132]
- taf11 (118360895): transcription initiation factor TFIID subunit 11 [K03135]
- gtf2e1 (118386055): transcription initiation factor TFIIE subunit alpha [K03136]
- 118382411: general transcription factor IIF subunit 1 isoform X1 [K03138]
- 118366829: transcription initiation factor TFIIF subunit beta [K03139; EC 5.6.2.-]
- gtf2f2a (118370582): transcription initiation factor TFIIF subunit beta [K03139; EC 5.6.2.-]
- gtf2h1 (118374316): general transcription factor IIH subunit 1 [K03141]
- gtf2h2 (118374744): general transcription factor IIH subunit 2 isoform X1 [K03142]
- gtf2h3 (118393224): general transcription factor IIH subunit 3 isoform X1 [K03143]
- gtf2h4 (118376055): general transcription factor IIH subunit 4 isoform X1 [K03144]
- ccnh (118358030): cyclin-H isoform X1 [K06634]
- mnat1 (118368235): CDK-activating kinase assembly factor MAT1 [K10842]
- 127918735: LOW QUALITY PROTEIN: general transcription and DNA repair factor IIH helicase subunit XPB-like [K10843; EC 5.6.2.4]
- 118397307: general transcription and DNA repair factor IIH helicase subunit XPD [K10844; EC 5.6.2.3]
- gtf2h5 (118387045): general transcription factor IIH subunit 5 [K10845]
- taf9 (118390148): transcription initiation factor TFIID subunit 9 [K14535]
- 118391217: transcription initiation factor TFIID subunit 9 [K14535]
